EMBL GEMs Oceanobacillus rekensis PT 11: Methionine Metabolism
Organism: Oceanobacillus rekensis PT 11
16 reactions and 10 genes.
The model file names no subsystems; reactions are grouped by the subsystem or pathway that their identifiers have in BiGG, VMH, KEGG or MetaCyc, so a group may be only a fragment of its pathway.

1. Adenosylhomocysteinase (AHCi), EC 3.3.1.1
   S-Adenosyl-L-homocysteine + H2O <-> Adenosine + L-Homocysteine  (cytosol)

2. Methionine synthase (METS), EC 2.1.1.13
   5-Methyltetrahydrofolate + L-Homocysteine -> H+ + L-Methionine + 5,6,7,8-Tetrahydrofolate  (cytosol)
   Genes: WP_087972681.1 or WP_087974338.1

3. Methionine adenosyltransferase (METAT), EC 2.5.1.6
   ATP + H2O + L-Methionine -> S-Adenosyl-L-methionine + Phosphate + Diphosphate  (cytosol)
   Genes: WP_087972766.1

4. Methionine g lyase (METGL), EC 4.4.1.11
   H2O + L-Methionine -> 2-Oxobutanoate + Ammonium + Methanethiol  (cytosol)
   Genes: WP_087973699.1

5. S-adenosylhomocysteine nucleosidase (AHCYSNS), EC 3.2.2.9
   S-Adenosyl-L-homocysteine + H2O -> Adenine + S-Ribosyl-L-homocysteine  (cytosol)
   Genes: WP_087971753.1

6. S-ribosylhomocysteine cleavage enzyme (RHCCE), EC 4.4.1.21
   S-Ribosyl-L-homocysteine -> 4,5-dihydroxy-2,3-pentanedione + L-Homocysteine  (cytosol)
   Genes: WP_087973385.1

7. 4,5-dihydroxy-2,3-pentanedione cyclization (spontaneous) (DHPTDCs2)
   4,5-dihydroxy-2,3-pentanedione -> (2R,4S)-2-methyl-2,4-dihydroxydihydrofuran-3-one  (cytosol)
   Genes: none (spontaneous)

8. (2R,4S)-2-methyl-2,3,3,4-tetrahydroxytetrahydrofuran synthesis (spontaneous) (MTHTHFSs)
   H2O + (2R,4S)-2-methyl-2,4-dihydroxydihydrofuran-3-one -> (2R,4S)-2-methyl-2,3,3,4-tetrahydroxytetrahydrofuran  (cytosol)
   Genes: none (spontaneous)

9. Homoserine O trans acetylase (HSERTA), EC 2.3.1.31
   Acetyl-CoA + L-Homoserine <-> CoA + O Acetyl L homoserine  (cytosol)
   Genes: WP_087973701.1 or WP_087974378.1

10. O acetylhomoserine  thiol  lyase (AHSERL2), EC 2.5.1.49
   Hydrogen sulfide + O Acetyl L homoserine -> Acetate + H+ + L-Homocysteine  (cytosol)
   Genes: WP_087973701.1

11. Homoserine O-succinyltransferase (HSST), EC 2.3.1.46
   L-Homoserine + Succinyl-CoA -> CoA + O-Succinyl-L-homoserine  (cytosol)
   Genes: WP_087974378.1

12. O-succinylhomoserine lyase (L-cysteine) (SHSL1), EC 2.5.1.48
   L-Cysteine + O-Succinyl-L-homoserine -> L-Cystathionine + H+ + Succinate  (cytosol)
   Genes: WP_087973701.1

13. Cystathionine b-lyase (CYSTL), EC 4.4.1.8
   L-Cystathionine + H2O -> L-Homocysteine + Ammonium + Pyruvate  (cytosol)
   Genes: WP_087972729.1

14. O succinylhomoserine lyase  H2S (SHSL2), EC 2.5.1.-, 2.5.1.48
   Hydrogen sulfide + O-Succinyl-L-homoserine -> L-Homocysteine + Succinate  (cytosol)
   Genes: WP_087973143.1

15. O-succinylhomoserine lyase (H2S) (SHSL2r), EC 2.5.1.48
   Hydrogen sulfide + O-Succinyl-L-homoserine -> H+ + L-Homocysteine + Succinate  (cytosol)
   Genes: WP_087973701.1

16. O succinylhomoserine lyase  elimination   reversible (SHSL4r), EC 4.2.99.9
   H2O + O-Succinyl-L-homoserine -> 2-Oxobutanoate + H+ + Ammonium + Succinate  (cytosol)
   Genes: WP_087973143.1